Organism: Rattus norvegicus
EC: 4.1.1.33

Reactions catalysed
Adenosine triphosphate + (R)-5-Diphosphomevalonic acid => Adenosine diphosphate + Phosphate + Isopentenyl pyrophosphate + Carbon dioxide

Function
Performs the first committed step in the biosynthesis of isoprenes.

Enzyme or complex: Diphosphomevalonate decarboxylase (Mvd, UniProt Q62967)